XMP biosynthesis via salvage pathway in Thermoflavimicrobium dichotomicum

Class: Purine metabolism. Proteins placed by automatic annotation (unreviewed entries).

Sub-pathway: XMP from xanthine
Step 1 of 1: xanthine phosphoribosyltransferase (EC 2.4.2.22). Genes: xpt (SAMN05421852_10322, A0A1I3MDJ4)
  XMP + diphosphate = xanthine + 5-phospho-alpha-D-ribose 1-diphosphate [RHEA:10800]
